Bacterial chemotaxis - Mannheimia sp. USDA-ARS-USMARC-1261
KEGG pathway mvr02030
Organism: Mannheimia sp. USDA-ARS-USMARC-1261 (Prokaryotes > Bacteria > other Gammaproteobacteria > Mannheimia)
The steps and any description are KEGG's general ones. This genome's genes are matched to them by orthology.
Class: Cellular Processes > Cell motility

Chemotaxis is the process by which cells sense chemical gradients in their environment and then move towards more favorable conditions. In chemotaxis, events at the receptors control autophosphorylation of the CheA histidine kinase, and the phosphohistidine is the substrate for the response regulator CheY, which catalyzes the transfer of the phosphoryl group to a conserved aspartate. The resulting CheY-P can interact with the switch mechanism in the motor. This interaction causes a change in behavior, such as in direction or speed of rotation of flagella.

## Interactions and regulation (reference wiring, genes placed by orthology)
Maltose activates X781_6990 [malE].
D-Ribose activates X781_19470 [rbsB]/X781_310 [rbsB].
D-Galactose activates X781_22110 [mglB]/X781_22120 [mglB].
Dipeptide activates X781_19240 [dppA]/X781_21590 [dppA].

## Genes
X781_6990: Maltose-binding periplasmic protein [K10108]
X781_19470: D-ribose-binding periplasmic protein [K10439]
X781_310: D-ribose-binding periplasmic protein [K10439]
X781_22110: D-galactose-binding periplasmic protein [K10540]
X781_22120: D-galactose-binding periplasmic protein [K10540]
X781_19240: Periplasmic dipeptide transport protein [K12368]
X781_21590: Heme-binding protein A [K12368]
